EMBL GEMs Fontibacillus panacisegetis DSM 28129: Fatty acid synthesis
Organism: Fontibacillus panacisegetis DSM 28129
4 reactions and 6 genes.
The model file names no subsystems; reactions are grouped by the subsystem or pathway that their identifiers have in BiGG, VMH, KEGG or MetaCyc, so a group may be only a fragment of its pathway.

1. Fatty acid biosynthesis (n-C20:0) (FASC200ACP)
   3 H+ + Malonyl-[acyl-carrier protein] + 2 NADPH + Octadecanoyl-ACP (n-C18:0ACP) -> Acyl carrier protein + CO2 + H2O + 2 NADP+ + Eicosanoyl-ACP (n-C20:0)  (cytosol)

2. B-ketoacyl synthetase (octadecanoate) (KAS13), EC 2.3.1.41
   Acetyl-CoA + 23 H+ + 8 Malonyl-CoA + 16 NADPH -> 8 CO2 + 9 CoA + 7 H2O + 16 NADP+ + Octadecanoate (n-C18:0)  (cytosol)
   Genes: (WP_091226387.1 and WP_091226392.1) or (WP_091226171.1 and WP_091226387.1 and WP_091226389.1 and WP_091226390.1 and WP_091226392.1 and WP_091233344.1)

3. B-ketoacyl synthetase (n-C18:1) (KAS17)
   Acetyl-CoA + 22 H+ + 8 Malonyl-CoA + 15 NADPH -> 8 CO2 + 9 CoA + 7 H2O + 15 NADP+ + Octadecenoate (n-C18:1)  (cytosol)
   Genes: (WP_091226387.1 and WP_091226392.1) or (WP_091226171.1 and WP_091226387.1 and WP_091226389.1 and WP_091226390.1 and WP_091226392.1 and WP_091233344.1)

4. B-ketoacyl synthetase (n-C16:1) (KAS7)
   Acetyl-CoA + 19 H+ + 7 Malonyl-CoA + 13 NADPH -> 7 CO2 + 8 CoA + 6 H2O + Hexadecenoate (n-C16:1) + 13 NADP+  (cytosol)
   Genes: (WP_091226387.1 and WP_091226392.1) or (WP_091226171.1 and WP_091226387.1 and WP_091226389.1 and WP_091226390.1 and WP_091226392.1 and WP_091233344.1)